Organism: Alkanindiges illinoisensis. Proteins placed by automatic annotation (unreviewed entries).

Sub-pathway: isopentenyl diphosphate from 1-deoxy-D-xylulose 5-phosphate
Step 1 of 6: 1-deoxy-D-xylulose-5-phosphate reductoisomerase (EC 1.1.1.267). Genes: dxr (E2B99_02395, A0A4Y7XEY5)
  2-C-methyl-D-erythritol 4-phosphate + NADP(+) = 1-deoxy-D-xylulose 5-phosphate + NADPH + H(+) [RHEA:13717]
Step 2 of 6: 2-C-methyl-D-erythritol 4-phosphate cytidylyltransferase (EC 2.7.7.60). Genes: ispD (E2B99_06275, A0A4Y7XD93)
  2-C-methyl-D-erythritol 4-phosphate + CTP + H(+) = 4-CDP-2-C-methyl-D-erythritol + diphosphate [RHEA:13429]
Step 3 of 6: 4-(cytidine 5'-diphospho)-2-C-methyl-D-erythritol kinase (EC 2.7.1.148). Genes: ispE (E2B99_03740, A0A4Y7XEE3)
  4-CDP-2-C-methyl-D-erythritol + ATP = 4-CDP-2-C-methyl-D-erythritol 2-phosphate + ADP + H(+) [RHEA:18437]
Step 4 of 6: 2-C-methyl-D-erythritol 2,4-cyclodiphosphate synthase (EC 4.6.1.12). Genes: ispF (E2B99_06285, A0A4Y7XCQ1)
  4-CDP-2-C-methyl-D-erythritol 2-phosphate = 2-C-methyl-D-erythritol 2,4-cyclic diphosphate + CMP [RHEA:23864]
Step 5 of 6: (E)-4-hydroxy-3-methylbut-2-enyl-diphosphate synthase (flavodoxin) (EC 1.17.7.3). Genes: ispG (E2B99_03900, A0A4Y7XE64)
  (2E)-4-hydroxy-3-methylbut-2-enyl diphosphate + oxidized [flavodoxin] + H2O + 2 H(+) = 2-C-methyl-D-erythritol 2,4-cyclic diphosphate + reduced [flavodoxin] [RHEA:43604]
Step 6 of 6: 4-hydroxy-3-methylbut-2-enyl diphosphate reductase (EC 1.17.7.4). Genes: ispH (E2B99_04135, A0A4Y7XDS1)
  dimethylallyl diphosphate + 2 oxidized [2Fe-2S]-[ferredoxin] + H2O = (2E)-4-hydroxy-3-methylbut-2-enyl diphosphate + 2 reduced [2Fe-2S]-[ferredoxin] + 2 H(+) [RHEA:24825]
  isopentenyl diphosphate + 2 oxidized [2Fe-2S]-[ferredoxin] + H2O = (2E)-4-hydroxy-3-methylbut-2-enyl diphosphate + 2 reduced [2Fe-2S]-[ferredoxin] + 2 H(+) [RHEA:24488]

Pathway: isopentenyl diphosphate biosynthesis via DXP pathway (isoprenoid biosynthesis) in Alkanindiges illinoisensis.
